MapMan bin: Vesicle trafficking > endocytic trafficking > endocytic recycling > regulatory protein (EHD)
Species: Solanum tuberosum
Database: MapMan bin assignment (PLAZA 5.0)
Identifier: 22.4.4.1
Parent bin: Vesicle trafficking > endocytic trafficking > endocytic recycling

Genes assigned to this bin (4):
- PGSC0003DMG400014414
- LOC102601806 (EH domain-containing protein 1-like)
- PGSC0003DMG400013265
- LOC102589096 (EH domain-containing protein 1-like)
